Organism: Scaptodrosophila lebanonensis. Proteins placed by automatic annotation (unreviewed entries).

Member: protein xylosyltransferase (EC 2.4.2.26). Genes: LOC115622651 (A0A6J2TAY4)
  L-seryl-[protein] + UDP-alpha-D-xylose = 3-O-(beta-D-xylosyl)-L-seryl-[protein] + UDP + H(+) [RHEA:50192]

Pathway: chondroitin sulfate biosynthesis (glycan metabolism) in Scaptodrosophila lebanonensis.
